Alanine, aspartate and glutamate metabolism - Parascardovia denticolens
KEGG pathway pdo00250
Organism: Parascardovia denticolens (Prokaryotes > Bacteria > Actinomycetota > Parascardovia)
Projected from a reference pathway through KEGG orthologs, so not all of it need apply to this organism.
Class: Metabolism > Amino acid metabolism

[Reactions]
  L-Glutamate <=> Ammonia + 2-Oxoglutarate. L-Glutamate + NADP+ + H2O <=> 2-Oxoglutarate + Ammonia + NADPH + H+ (R00248, EC 1.4.1.4). Catalysed by glutamate dehydrogenase (NADP+): PSDT_1154.
  L-Glutamate => L-Glutamine. ATP + L-Glutamate + Ammonia <=> ADP + Orthophosphate + L-Glutamine (R00253, EC 6.3.1.2). Catalysed by glutamine synthetase: PSDT_0494, PSDT_0977.
  L-Glutamine => Ammonia + L-Glutamate. L-Glutamine + H2O <=> L-Glutamate + Ammonia (R00256, EC 6.3.5.5). Catalysed by carbamoyl-phosphate synthase large subunit: PSDT_0757; carbamoyl-phosphate synthase small subunit: PSDT_0756.
  L-Glutamine => Carbamoyl phosphate. 2 ATP + L-Glutamine + HCO3- + H2O <=> 2 ADP + Orthophosphate + L-Glutamate + Carbamoyl phosphate (R00575, EC 6.3.5.5). Catalysed by carbamoyl-phosphate synthase large subunit: PSDT_0757; carbamoyl-phosphate synthase small subunit: PSDT_0756.
  L-Glutamine => D-Glucosamine 6-phosphate. L-Glutamine + D-Fructose 6-phosphate <=> L-Glutamate + D-Glucosamine 6-phosphate (R00768, EC 2.6.1.16). Catalysed by glutamine---fructose-6-phosphate transaminase (isomerizing): PSDT_1055.
  L-Glutamine => 5-Phosphoribosylamine. 5-Phosphoribosylamine + Diphosphate + L-Glutamate <=> L-Glutamine + 5-Phospho-alpha-D-ribose 1-diphosphate + H2O (R01072, EC 2.4.2.14). Catalysed by amidophosphoribosyltransferase: PSDT_0608.
  L-Alanine <=> Pyruvate. L-Alanine + 2-Oxoglutarate <=> Pyruvate + L-Glutamate (R00258, EC 2.6.1.2). Catalysed by alanine-synthesizing transaminase: PSDT_0477.
  L-Aspartate <=> Oxaloacetate. L-Aspartate + 2-Oxoglutarate <=> Oxaloacetate + L-Glutamate (R00355, EC 2.6.1.1). Catalysed by aspartate aminotransferase: PSDT_0291.
  L-Aspartate <=> D-Aspartate (R00491, EC 5.1.1.13). Catalysed by aspartate racemase: PSDT_0276.
  L-Aspartate <=> L-Asparagine. ATP + L-Aspartate + L-Glutamine + H2O <=> AMP + Diphosphate + L-Asparagine + L-Glutamate (R00578, EC 6.3.5.4). Catalysed by asparagine synthase (glutamine-hydrolysing): PSDT_0278.
  L-Aspartate => N6-(1,2-Dicarboxyethyl)-AMP. GTP + IMP + L-Aspartate <=> GDP + Orthophosphate + N6-(1,2-Dicarboxyethyl)-AMP (R01135, EC 6.3.4.4). Catalysed by adenylosuccinate synthase: PSDT_0081.
  N6-(1,2-Dicarboxyethyl)-AMP => Fumarate. N6-(1,2-Dicarboxyethyl)-AMP <=> Fumarate + AMP (R01083, EC 4.3.2.2). Catalysed by adenylosuccinate lyase: PSDT_0450.
  L-Aspartate => N-Carbamoyl-L-aspartate. Carbamoyl phosphate + L-Aspartate <=> Orthophosphate + N-Carbamoyl-L-aspartate (R01397, EC 2.1.3.2). Catalysed by aspartate carbamoyltransferase catalytic subunit: PSDT_0836; aspartate carbamoyltransferase regulatory subunit: PSDT_0835.
  L-Aspartate => N-(L-Arginino)succinate. ATP + L-Citrulline + L-Aspartate <=> AMP + Diphosphate + N-(L-Arginino)succinate (R01954, EC 6.3.4.5). Catalysed by argininosuccinate synthase: PSDT_0514.
  N-(L-Arginino)succinate => Fumarate. N-(L-Arginino)succinate <=> Fumarate + L-Arginine (R01086, EC 4.3.2.1). Catalysed by argininosuccinate lyase: PSDT_0515.
